Propanoate metabolism - Candidatus Legionella polyplacis
KEGG pathway les00640
Organism: Candidatus Legionella polyplacis (Prokaryotes > Bacteria > other Gammaproteobacteria > Legionella)
Genes are placed on KEGG's reference pathway by orthology. The organism may not use every step.
Class: Metabolism > Carbohydrate metabolism

[Reactions]
Oxaloacetate + Propanoyl-CoA <=> 2-Methylcitrate. 2-Methylcitrate + CoA <=> Propanoyl-CoA + Oxaloacetate + H2O (R00931, EC 2.3.3.5). Catalysed by 2-methylcitrate synthase: CCU22_00255.
Enzyme N6-(dihydrolipoyl)lysine => Enzyme N6-(lipoyl)lysine. Enzyme N6-(dihydrolipoyl)lysine + NAD+ <=> Enzyme N6-(lipoyl)lysine + NADH + H+ (R07618, EC 1.8.1.4). Catalysed by dihydrolipoyl dehydrogenase: lpdA (CCU22_00220).
Acetyl-CoA => Malonyl-CoA. ATP + Acetyl-CoA + HCO3- <=> ADP + Orthophosphate + Malonyl-CoA (R00742, EC 6.4.1.2). Catalysed by acetyl-CoA carboxylase, biotin carboxylase subunit: accC (CCU22_01320); acetyl-CoA carboxylase carboxyl transferase subunit alpha: CCU22_02305; acetyl-CoA carboxylase carboxyl transferase subunit beta: CCU22_02540; acetyl-CoA carboxylase biotin carboxyl carrier protein: accB (CCU22_01315).
Succinate <=> Succinyl-CoA. ATP + Succinate + CoA <=> ADP + Orthophosphate + Succinyl-CoA (R00405, EC 6.2.1.5). Catalysed by succinyl-CoA synthetase alpha subunit: CCU22_01725; succinyl-CoA synthetase beta subunit: CCU22_01720.

[Compounds on the reference map, across all species]
Acetyl-CoA; Succinate; Thiamin diphosphate; Malonyl-CoA; Succinyl-CoA; beta-Alanine; Propanoyl-CoA; 2-Oxobutanoate; Glycerone phosphate; Propanoate; (S)-Lactate; 3-Oxopropanoate; (S)-Lactaldehyde; Propanal; Acrylic acid; Methylglyoxal; Propane-1,2-diol; (S)-Methylmalonyl-CoA; Propynoate; Lactoyl-CoA; Propenoyl-CoA; 3-Hydroxypropanoate; (R)-Methylmalonyl-CoA; Methylmalonate; 2-Methylcitrate; beta-Alanyl-CoA; Propanoyl phosphate; (Z)-But-2-ene-1,2,3-tricarboxylate; (2S,3R)-3-Hydroxybutane-1,2,3-tricarboxylate; Hydroxyacetone; 3-Hydroxypropionyl-CoA; Propane-1-ol; Propionyladenylate; 2-Hydroxybutanoic acid; 3-Oxopropionyl-CoA; (S)-Methylmalonate semialdehyde; Enzyme N6-(lipoyl)lysine; Enzyme N6-(dihydrolipoyl)lysine; 2-(alpha-Hydroxypropyl)thiamine diphosphate; Enzyme N6-(S-propyldihydrolipoyl)lysine; 2-Methyl-trans-aconitate

[Related pathways]
Glycolysis / Gluconeogenesis; Citrate cycle (TCA cycle); Glycine, serine and threonine metabolism; Cysteine and methionine metabolism; Valine, leucine and isoleucine degradation; Pyruvate metabolism; Pantothenate and CoA biosynthesis
